Organism: Drosophila melanogaster

Inferred computationally, by protein orthology, from the curated human pathway; names of forms and residue numbers follow that pathway's proteins.

Steps:

Reaction 1: POMT1:POMT2 transfers Man from Dol-P-Man to DAG1(30-653)
Inputs: 3 DOLP-Man [lumenal side of endoplasmic reticulum membrane] + Dg(30-653) [endoplasmic reticulum lumen]
Outputs: 3 H+ [endoplasmic reticulum lumen] + Dg(30-653) {O-mannosyl-L-threonine at 367, O-mannosyl-L-threonine at 423, O-mannosyl-L-threonine at 481} [endoplasmic reticulum lumen] + 3 DOLP [lumenal side of endoplasmic reticulum membrane]
Catalysed by: POMT1:POMT2 [endoplasmic reticulum membrane], dolichyl-phosphate-mannose-protein mannosyltransferase activity (EC 2.4.1.109)
Where:
  DOLP-Man = dolichyl beta-D-mannosyl phosphate(1-)
  DOLP = dolichyl phosphate(2-)
  POMT1:POMT2 = complex of tw, rt
PMID: 16575835, 15792865, 12369018, 23329833, 14699049, 22172424
Follows, from another pathway: Autoproteolysis of DAG1 to alpha and beta chains

Participating genes (3): Dg, rt, tw

Name of the pathway: DAG1 core M1 glycosylations
Reactome R-DME-8932506; GO: protein O-linked glycosylation (GO:0006493)

Part of: DAG1 glycosylations

PMID: 24786756, 30643095